A KEGG organism pathway
Organism: Legionella sp. PC997 (Prokaryotes > Bacteria > other Gammaproteobacteria > Legionella)
The steps and any description are KEGG's general ones. This genome's genes are matched to them by orthology.
Only part of this genome's gene assignments is listed here.

Reactions:
Phenylpyruvate <=> L-Phenylalanine. L-Phenylalanine + 2-Oxoglutarate <=> Phenylpyruvate + L-Glutamate (R00694, EC 2.6.1.1). Catalysed by aspartate aminotransferase: HBNCFIEN_03233.
L-Phenylalanine => 2-Phenylacetamide. L-Phenylalanine + Oxygen <=> 2-Phenylacetamide + CO2 (R00698, EC 1.11.1.21). Catalysed by catalase-peroxidase: katG1 (HBNCFIEN_00534).

Name of this pathway: Phenylalanine metabolism - Legionella sp. PC997
KEGG pathway legi00360
Class: Metabolism > Amino acid metabolism
